UDP-N-acetyl-alpha-D-glucosamine biosynthesis in Nocardia puris

Class: Nucleotide-sugar biosynthesis. Proteins placed by automatic annotation (unreviewed entries).

Sub-pathway: UDP-N-acetyl-alpha-D-glucosamine from N-acetyl-alpha-D-glucosamine 1-phosphate
Step 1 of 1: UDP-N-acetylglucosamine diphosphorylase (EC 2.7.7.23); glucosamine-1-phosphate N-acetyltransferase (EC 2.3.1.157). Genes: glmU (DFR74_103488, A0A366DRW1)
  N-acetyl-alpha-D-glucosamine 1-phosphate + UTP + H(+) = UDP-N-acetyl-alpha-D-glucosamine + diphosphate [RHEA:13509]
  alpha-D-glucosamine 1-phosphate + acetyl-CoA = N-acetyl-alpha-D-glucosamine 1-phosphate + CoA + H(+) [RHEA:13725]
